RNA processing > pre-mRNA splicing > spliceosome assembly and disassembly > RNA helicase activities > RNA helicase (Prp28)
Setaria viridis, MapMan bin assignment (PLAZA 5.0)

Identifier: 16.2.7.1.3
Parent bin: RNA processing > pre-mRNA splicing > spliceosome assembly and disassembly > RNA helicase activities

Genes assigned to this bin (1):
- LOC117839761 (DEAD-box ATP-dependent RNA helicase 21)
